Tetrahydrofolate interconversion in Furnarius figulus

Class: One-carbon metabolism. Proteins placed by automatic annotation (unreviewed entries).

Member: glycine hydroxymethyltransferase (EC 2.1.2.1). Genes: Shmt1 (FURFIG_R00635, A0A7K5AX12)
  (6R)-5,10-methylene-5,6,7,8-tetrahydrofolate + glycine + H2O = (6S)-5,6,7,8-tetrahydrofolate + L-serine [RHEA:15481]
Member: methylenetetrahydrofolate reductase (NADPH) (EC 1.5.1.53); methylenetetrahydrofolate reductase [NAD(P)H] (EC 1.5.1.20). Genes: Mthfr (FURFIG_R09760, A0A7K5B1B5)
  (6S)-5-methyl-5,6,7,8-tetrahydrofolate + NADP(+) = (6R)-5,10-methylene-5,6,7,8-tetrahydrofolate + NADPH + H(+) [RHEA:19817]
Member: formate--tetrahydrofolate ligase (EC 6.3.4.3). Genes: Mthfd1l (FURFIG_R06944, A0A7K5AZC4)
  (6S)-5,6,7,8-tetrahydrofolate + formate + ATP = (6R)-10-formyltetrahydrofolate + ADP + phosphate [RHEA:20221]
Member: methenyltetrahydrofolate cyclohydrolase (EC 3.5.4.9); formate--tetrahydrofolate ligase (EC 6.3.4.3). Genes: Mthfd1 (FURFIG_R01942, A0A7K5AKL0)
  (6R)-5,10-methenyltetrahydrofolate + H2O = (6R)-10-formyltetrahydrofolate + H(+) [RHEA:23700]
  (6S)-5,6,7,8-tetrahydrofolate + formate + ATP = (6R)-10-formyltetrahydrofolate + ADP + phosphate [RHEA:20221]
Other members. Genes: Shmt2 (FURFIG_R01807, A0A7K5B3N4)
